A KEGG organism pathway
Organism: Pseudomonas mosselii (Prokaryotes > Bacteria > other Gammaproteobacteria > Pseudomonas)
Derived from the reference map by orthology, which does not show that the pathway is active here.
Only part of this genome's gene assignments is listed here.

[Reactions]
  UDP-N-acetyl-alpha-D-glucosamine => UDP-N-acetyl-3-(1-carboxyvinyl)-D-glucosamine. Phosphoenolpyruvate + UDP-N-acetyl-alpha-D-glucosamine <=> UDP-N-acetyl-3-(1-carboxyvinyl)-D-glucosamine + Orthophosphate (R00660, EC 2.5.1.7). Catalysed by UDP-N-acetylglucosamine 1-carboxyvinyltransferase: murA (CLJ08_07855).
  UDP-N-acetyl-3-(1-carboxyvinyl)-D-glucosamine => UDP-N-acetylmuramate. UDP-N-acetylmuramate + NAD+ <=> UDP-N-acetyl-3-(1-carboxyvinyl)-D-glucosamine + NADH + H+ (R03191, EC 1.3.1.98). Catalysed by UDP-N-acetylmuramate dehydrogenase: CLJ08_04935.
  UDP-N-acetylmuramate => UDP-N-acetylmuramoyl-L-alanine. ATP + UDP-N-acetylmuramate + L-Alanine <=> ADP + Orthophosphate + UDP-N-acetylmuramoyl-L-alanine (R03193, EC 6.3.2.8). Catalysed by UDP-N-acetylmuramate--alanine ligase: CLJ08_17750.
  UDP-N-acetylmuramoyl-L-alanine => UDP-N-acetylmuramoyl-L-alanyl-D-glutamate. ATP + UDP-N-acetylmuramoyl-L-alanine + D-Glutamate <=> ADP + Orthophosphate + UDP-N-acetylmuramoyl-L-alanyl-D-glutamate (R02783, EC 6.3.2.9). Catalysed by UDP-N-acetylmuramoylalanine--D-glutamate ligase: CLJ08_17735.
  UDPMurNAc(oyl-L-Ala-D-gamma-Glu-L-Lys-D-Ala-D-Ala) + di-trans,poly-cis-Undecaprenyl phosphate => MurAc(oyl-L-Ala-D-gamma-Glu-L-Lys-D-Ala-D-Ala)-diphospho-undecaprenol. UDPMurNAc(oyl-L-Ala-D-gamma-Glu-L-Lys-D-Ala-D-Ala) + di-trans,poly-cis-Undecaprenyl phosphate <=> UMP + MurAc(oyl-L-Ala-D-gamma-Glu-L-Lys-D-Ala-D-Ala)-diphospho-undecaprenol (R05629, EC 2.7.8.13). Catalysed by phospho-N-acetylmuramoyl-pentapeptide-transferase: CLJ08_17730.
  MurAc(oyl-L-Ala-D-gamma-Glu-L-Lys-D-Ala-D-Ala)-diphospho-undecaprenol => Undecaprenyl-diphospho-N-acetylmuramoyl-(N-acetylglucosamine)-L-alanyl-gamma-D-glutamyl-L-lysyl-D-alanyl-D-alanine. MurAc(oyl-L-Ala-D-gamma-Glu-L-Lys-D-Ala-D-Ala)-diphospho-undecaprenol + UDP-N-acetyl-alpha-D-glucosamine <=> Undecaprenyl-diphospho-N-acetylmuramoyl-(N-acetylglucosamine)-L-alanyl-gamma-D-glutamyl-L-lysyl-D-alanyl-D-alanine + UDP (R05662, EC 2.4.1.227). Catalysed by UDP-N-acetylglucosamine--N-acetylmuramyl-(pentapeptide) pyrophosphoryl-undecaprenol N-acetylglucosamine transferase: murG (CLJ08_17745).
  UDP-N-acetylmuramoyl-L-alanyl-D-glutamate => UDP-N-acetylmuramoyl-L-alanyl-gamma-D-glutamyl-meso-2,6-diaminopimelate. ATP + UDP-N-acetylmuramoyl-L-alanyl-D-glutamate + meso-2,6-Diaminoheptanedioate <=> ADP + Orthophosphate + UDP-N-acetylmuramoyl-L-alanyl-gamma-D-glutamyl-meso-2,6-diaminopimelate (R02788, EC 6.3.2.13). Catalysed by UDP-N-acetylmuramoyl-L-alanyl-D-glutamate--2,6-diaminopimelate ligase: CLJ08_17720.
  UDP-N-acetylmuramoyl-L-alanyl-D-glutamyl-6-carboxy-L-lysyl-D-alanyl-D-alanine + di-trans,poly-cis-Undecaprenyl phosphate => Undecaprenyl-diphospho-N-acetylmuramoyl-L-alanyl-D-glutamyl-meso-2,6-diaminopimeloyl-D-alanyl-D-alanine. UDP-N-acetylmuramoyl-L-alanyl-D-glutamyl-6-carboxy-L-lysyl-D-alanyl-D-alanine + di-trans,poly-cis-Undecaprenyl phosphate <=> UMP + Undecaprenyl-diphospho-N-acetylmuramoyl-L-alanyl-D-glutamyl-meso-2,6-diaminopimeloyl-D-alanyl-D-alanine (R05630, EC 2.7.8.13). Catalysed by phospho-N-acetylmuramoyl-pentapeptide-transferase: CLJ08_17730.
  Undecaprenyl-diphospho-N-acetylmuramoyl-L-alanyl-D-glutamyl-meso-2,6-diaminopimeloyl-D-alanyl-D-alanine => Undecaprenyl-diphospho-N-acetylmuramoyl-(N-acetylglucosamine)-L-alanyl-D-glutamyl-meso-2,6-diaminopimeloyl-D-alanyl-D-alanine. Undecaprenyl-diphospho-N-acetylmuramoyl-L-alanyl-D-glutamyl-meso-2,6-diaminopimeloyl-D-alanyl-D-alanine + UDP-N-acetyl-alpha-D-glucosamine <=> Undecaprenyl-diphospho-N-acetylmuramoyl-(N-acetylglucosamine)-L-alanyl-D-glutamyl-meso-2,6-diaminopimeloyl-D-alanyl-D-alanine + UDP (R05032, EC 2.4.1.227). Catalysed by UDP-N-acetylglucosamine--N-acetylmuramyl-(pentapeptide) pyrophosphoryl-undecaprenol N-acetylglucosamine transferase: murG.
  UDP-N-acetyl-3-(1-carboxyvinyl)-D-glucosamine => UDP-N-acetylmuramate. UDP-N-acetylmuramate + NADP+ <=> UDP-N-acetyl-3-(1-carboxyvinyl)-D-glucosamine + NADPH + H+ (R03192, EC 1.3.1.98). Catalysed by UDP-N-acetylmuramate dehydrogenase: CLJ08_04935.
  D-Alanine <=> D-Alanyl-D-alanine. ATP + 2 D-Alanine <=> ADP + Orthophosphate + D-Alanyl-D-alanine (R01150, EC 6.3.2.4). Catalysed by D-alanine-D-alanine ligase: CLJ08_17755.
  trans,trans-Farnesyl diphosphate => di-trans,poly-cis-Undecaprenyl diphosphate. trans,trans-Farnesyl diphosphate + 8 Isopentenyl diphosphate <=> di-trans,poly-cis-Undecaprenyl diphosphate + 8 Diphosphate (R06447, EC 2.5.1.31). Catalysed by undecaprenyl diphosphate synthase: uppS (CLJ08_18720).
  di-trans,poly-cis-Undecaprenyl diphosphate => di-trans,poly-cis-Undecaprenyl phosphate. di-trans,poly-cis-Undecaprenyl diphosphate + H2O <=> di-trans,poly-cis-Undecaprenyl phosphate + Orthophosphate (R05627, EC 3.6.1.27). Catalysed by undecaprenyl-diphosphatase: CLJ08_24510.

[Other genes on the map]
  CLJ08_17715: cell division protein [K03587; EC 3.4.16.4]
  ftsW (CLJ08_17740): putative lipid II flippase FtsW [K03588; EC 2.4.99.28]
  CLJ08_14420: monofunctional biosynthetic peptidoglycan transglycosylase [K03814; EC 2.4.99.28]
  mrcB (CLJ08_09330): penicillin-binding protein 1B [K05365; EC 2.4.99.28, 3.4.16.4]
  CLJ08_14535: penicillin-binding protein 1A [K05366; EC 2.4.99.28, 3.4.16.4]
  CLJ08_09065: penicillin-binding protein 1C [K05367; EC 2.4.99.28]
  mrdA (CLJ08_00900): penicillin-binding protein 2 [K05515; EC 3.4.16.4]
  mrdA (CLJ08_15895): penicillin-binding protein 2 [K05515; EC 3.4.16.4]
  CLJ08_15900: rod shape-determining protein RodA [K05837; EC 2.4.99.28]
  CLJ08_15915: D-alanyl-D-alanine carboxypeptidase [K07258; EC 3.4.16.4]
  dacB (CLJ08_21455): D-alanyl-D-alanine carboxypeptidase/D-alanyl-D-alanine-endopeptidase [K07259; EC 3.4.16.4, 3.4.21.-]

This pathway is Peptidoglycan biosynthesis - Pseudomonas mosselii.
KEGG pathway pmol00550
Class: Metabolism > Glycan biosynthesis and metabolism
